A KEGG organism pathway
Organism: Furfurilactobacillus cerevisiae (Prokaryotes > Bacteria > Bacilli > Furfurilactobacillus)
The steps and any description are KEGG's general ones. This genome's genes are matched to them by orthology.
Only part of this genome's gene assignments is listed here.

## Genes
- secG (ABUE36_10255): preprotein translocase subunit SecG [K03075]

This pathway is Bacterial secretion system - Furfurilactobacillus cerevisiae.
KEGG pathway fcq03070
Class: Environmental Information Processing > Membrane transport

Gram-negative bacteria secrete a wide range of proteins whose functions include biogenesis of organelles, such as pilli and flagella, nutrient acquisition, virulence, and efflux of drugs and other toxins. Six distinct secretion systems have been shown to mediate protein export through the inner and outer membranes of Gram-negative bacteria. These pathways are highly conserved throughout the Gram-negative bacterial species. In Gram-positive bacteria, secreted proteins are commonly translocated across the single membrane by the Sec pathway or the two-arginine (Tat) pathway.
